L-serine biosynthesis in Indicator maculatus

Class: Amino-acid biosynthesis. Proteins placed by automatic annotation (unreviewed entries).

Sub-pathway: L-serine from 3-phospho-D-glycerate
Step 1 of 3: phosphoglycerate dehydrogenase (EC 1.1.1.95). Genes: Phgdh (INDMAC_R07840, A0A7L1H190)
  (2R)-3-phosphoglycerate + NAD(+) = 3-phosphooxypyruvate + NADH + H(+) [RHEA:12641]
Step 2 of 3: phosphoserine transaminase (EC 2.6.1.52). Genes: Psat1 (INDMAC_R12989, A0A7L1GAM5)
  O-phospho-L-serine + 2-oxoglutarate = 3-phosphooxypyruvate + L-glutamate [RHEA:14329]
Step 3 of 3: phosphoserine phosphatase (EC 3.1.3.3). Genes: Psph (INDMAC_R13230, A0A7L1G622)
  O-phospho-D-serine + H2O = D-serine + phosphate [RHEA:24873]
  O-phospho-L-serine + H2O = L-serine + phosphate [RHEA:21208]
